Glycogen biosynthesis in Faecalibacterium duncaniae

Class: Glycan biosynthesis. Proteins placed by automatic annotation (unreviewed entries).

Member: glucose-1-phosphate adenylyltransferase (EC 2.7.7.27). Genes: glgC (FAEPRAA2165_00718, C7H364)
  alpha-D-glucose 1-phosphate + ATP + H(+) = ADP-alpha-D-glucose + diphosphate [RHEA:12120]
Member: starch synthase (EC 2.4.1.21). Genes: glgA (FAEPRAA2165_00716, C7H362)
  [(1->4)-alpha-D-glucosyl](n) + ADP-alpha-D-glucose = [(1->4)-alpha-D-glucosyl](n+1) + ADP + H(+) [RHEA:18189]
Other members. Genes: glgB (FAEPRAA2165_00719, C7H365), glgB (FAEPRAA2165_01813, C7H686)
